Organism: Kinneretia DAIF2, genome GCF_015624425.1 (Betaproteobacteria); 5 of 10 orthologous groups of one pathway present.

- AceF, Pyruvate/2-oxoglutarate dehydrogenase complex, dihydrolipoamide acyltransferase (E2) component (COG0508; EC 2.3.1.12): G8A07_RS07830 (WP_195796486.1, 551 aa), G8A07_RS07835 (WP_195796487.1, 600 aa), G8A07_RS19685 (WP_195793681.1, 417 aa)
  N(6)-[(R)-dihydrolipoyl]-L-lysyl-[protein] + acetyl-CoA = N(6)-[(R)-S(8)-acetyldihydrolipoyl]-L-lysyl-[protein] + CoA
- PorA, Pyruvate:ferredoxin oxidoreductase or related 2-oxoacid:ferredoxin oxidoreductase, alpha subunit (COG0674; EC 1.2.7.1): G8A07_RS00230 (WP_195795145.1, 614 aa)
  2 oxidized [2Fe-2S]-[ferredoxin] + pyruvate + CoA = 2 reduced [2Fe-2S]-[ferredoxin] + acetyl-CoA + CO2 + H(+)
- PorB, Pyruvate:ferredoxin oxidoreductase or related 2-oxoacid:ferredoxin oxidoreductase, beta subunit (COG1013; EC 1.2.7.1): G8A07_RS00225 (WP_195795144.1, 350 aa)
  2 oxidized [2Fe-2S]-[ferredoxin] + pyruvate + CoA = 2 reduced [2Fe-2S]-[ferredoxin] + acetyl-CoA + CO2 + H(+)
- PorG, Pyruvate:ferredoxin oxidoreductase or related 2-oxoacid:ferredoxin oxidoreductase, gamma subunit (COG1014; EC 1.2.7.1): G8A07_RS00230 (WP_195795145.1, 614 aa), G8A07_RS03420 (WP_195795720.1, 1186 aa), G8A07_RS05550 (WP_195796090.1, 1192 aa)
  2 oxidized [2Fe-2S]-[ferredoxin] + pyruvate + CoA = 2 reduced [2Fe-2S]-[ferredoxin] + acetyl-CoA + CO2 + H(+)
- AceE, Pyruvate dehydrogenase complex, dehydrogenase (E1) component (COG2609; EC 1.2.4.1): G8A07_RS07825 (WP_195796485.1, 903 aa)
  N(6)-[(R)-lipoyl]-L-lysyl-[protein] + pyruvate + H(+) = N(6)-[(R)-S(8)-acetyldihydrolipoyl]-L-lysyl-[protein] + CO2
Not found in this genome: AcoB (COG0022), AcoA (COG1071), PorD (COG1144), PflD (COG1882), PDC1 (COG3961)

Pathway or system: Pyruvate oxidation.
